Organism: Massariosphaeria phaeospora. Proteins placed by automatic annotation (unreviewed entries).

Sub-pathway: phosphatidylglycerol from CDP-diacylglycerol
Step 1 of 2: CDP-diacylglycerol--glycerol-3-phosphate 1-phosphatidyltransferase (EC 2.7.8.5). Genes: BDV95DRAFT_500447 (A0A7C8M4E8)
  a CDP-1,2-diacyl-sn-glycerol + sn-glycerol 3-phosphate = a 1,2-diacyl-sn-glycero-3-phospho-(1'-sn-glycero-3'-phosphate) + CMP + H(+) [RHEA:12593]

Pathway: phosphatidylglycerol biosynthesis (phospholipid metabolism) in Massariosphaeria phaeospora.
